Organism: Loktanella salsilacus. Proteins placed by automatic annotation (unreviewed entries).

Sub-pathway: D-ribose 5-phosphate from beta-D-ribopyranose
Step 1 of 2: D-ribose pyranase (EC 5.4.99.62). Genes: rbsD (SAMN04488004_107187, A0A1I4EV79)
  beta-D-ribopyranose = beta-D-ribofuranose [RHEA:25432]
Step 2 of 2: ribokinase (EC 2.7.1.15). Genes: rbsK (SAMN04488004_107186, A0A1I4EU16), rbsK (SAMN04488004_108127, A0A1I4F9T8)
  D-ribose + ATP = D-ribose 5-phosphate + ADP + H(+) [RHEA:13697]

Pathway: D-ribose degradation (carbohydrate metabolism) in Loktanella salsilacus.
